A KEGG organism pathway
Organism: Ceratosolen solmsi marchali (fig wasp) (Eukaryotes > Animals > Insects > Hymenoptera)
Genes are placed on KEGG's reference pathway by orthology. The organism may not use every step.

Reactions
1D-myo-Inositol 3-phosphate => myo-Inositol. 1D-myo-Inositol 3-phosphate + H2O <=> myo-Inositol + Orthophosphate (R01187, EC 3.1.3.25). Catalysed by myo-inositol-1(or 4)-monophosphatase: 105360322.
myo-Inositol + CDP-diacylglycerol => 1-Phosphatidyl-D-myo-inositol. CDP-diacylglycerol + myo-Inositol <=> CMP + 1-Phosphatidyl-D-myo-inositol (R01802, EC 2.7.8.11). Catalysed by CDP-diacylglycerol--inositol 3-phosphatidyltransferase: Pis (105362653).
1-Phosphatidyl-D-myo-inositol => 1,2-Diacyl-sn-glycerol + Inositol 1-phosphate. 1-Phosphatidyl-D-myo-inositol + H2O <=> Inositol 1-phosphate + 1,2-Diacyl-sn-glycerol (R03332, EC 3.1.4.11). Catalysed by phosphatidylinositol phospholipase C, gamma-1: sl (105368048); phosphatidylinositol phospholipase C, beta: 105365614, Plc21C (105364771), 105359615; phosphatidylinositol phospholipase C, epsilon: 105361155.
Inositol 1-phosphate => myo-Inositol. Inositol 1-phosphate + H2O <=> myo-Inositol + Orthophosphate (R01185, EC 3.1.3.25). Catalysed by myo-inositol-1(or 4)-monophosphatase: 105360322.
1,2-Diacyl-sn-glycerol => Phosphatidate. ATP + 1,2-Diacyl-sn-glycerol <=> ADP + Phosphatidate (R02240, EC 2.7.1.107). Catalysed by diacylglycerol kinase (ATP): 105367522, Dgk (105360081), Dgkepsilon (105365353), 105365201, rdgA (105365520).
Phosphatidate => CDP-diacylglycerol. CTP + Phosphatidate <=> Diphosphate + CDP-diacylglycerol (R01799, EC 2.7.7.41). Catalysed by phosphatidate cytidylyltransferase: Cds (105367298).
1-Phosphatidyl-D-myo-inositol => 1-Phosphatidyl-1D-myo-inositol 4-phosphate. ATP + 1-Phosphatidyl-D-myo-inositol <=> ADP + 1-Phosphatidyl-1D-myo-inositol 4-phosphate (R03361, EC 2.7.1.67). Catalysed by phosphatidylinositol 4-kinase A: 105365867; phosphatidylinositol 4-kinase type 2: 105361760; phosphatidylinositol 4-kinase B: fwd (105366875).
1-Phosphatidyl-1D-myo-inositol 4-phosphate => 1-Phosphatidyl-D-myo-inositol 4,5-bisphosphate. ATP + 1-Phosphatidyl-1D-myo-inositol 4-phosphate <=> ADP + 1-Phosphatidyl-D-myo-inositol 4,5-bisphosphate (R03469, EC 2.7.1.68). Catalysed by 1-phosphatidylinositol-4-phosphate 5-kinase: PIP5K59B (105361599).
1-Phosphatidyl-D-myo-inositol 4,5-bisphosphate => D-myo-Inositol 1,4,5-trisphosphate + 1,2-Diacyl-sn-glycerol. 1-Phosphatidyl-D-myo-inositol 4,5-bisphosphate + H2O <=> D-myo-Inositol 1,4,5-trisphosphate + 1,2-Diacyl-sn-glycerol (R03435, EC 3.1.4.11). Catalysed by phosphatidylinositol phospholipase C, gamma-1: sl; phosphatidylinositol phospholipase C, beta: 105365614, Plc21C, 105359615; phosphatidylinositol phospholipase C, epsilon: 105361155.
D-myo-Inositol 1,4,5-trisphosphate => 1D-myo-Inositol 1,4-bisphosphate. D-myo-Inositol 1,4,5-trisphosphate + H2O <=> 1D-myo-Inositol 1,4-bisphosphate + Orthophosphate (R03394, EC 3.1.3.56). Catalysed by inositol polyphosphate 5-phosphatase INPP5A: 5PtaseI (105361431).
1D-myo-Inositol 1,4-bisphosphate => myo-Inositol 4-phosphate. 1D-myo-Inositol 1,3,4-trisphosphate + H2O <=> D-myo-Inositol 3,4-bisphosphate + Orthophosphate (R03427, EC 3.1.3.57). Catalysed by inositol polyphosphate 1-phosphatase: Ipp (105368207).
myo-Inositol 4-phosphate => myo-Inositol. myo-Inositol 4-phosphate + H2O <=> myo-Inositol + Orthophosphate (R01186, EC 3.1.3.25). Catalysed by myo-inositol-1(or 4)-monophosphatase: 105360322.
D-myo-Inositol 1,4,5-trisphosphate => 1D-myo-Inositol 1,3,4,5-tetrakisphosphate. ATP + D-myo-Inositol 1,4,5-trisphosphate <=> ADP + 1D-myo-Inositol 1,3,4,5-tetrakisphosphate (R03433, EC 2.7.1.127). Catalysed by 1D-myo-inositol-triphosphate 3-kinase: IP3K1 (105368628), IP3K2 (105367777).
1D-myo-Inositol 1,3,4,5-tetrakisphosphate => 1D-myo-Inositol 1,3,4-trisphosphate. 1D-myo-Inositol 1,3,4,5-tetrakisphosphate + H2O <=> 1D-myo-Inositol 1,3,4-trisphosphate + Orthophosphate (R03430, EC 3.1.3.56). Catalysed by inositol polyphosphate 5-phosphatase INPP5A: 5PtaseI.
1D-myo-Inositol 1,3,4-trisphosphate => D-myo-Inositol 3,4-bisphosphate. 1D-myo-Inositol 1,4-bisphosphate + H2O <=> myo-Inositol 4-phosphate + Orthophosphate (R03393, EC 3.1.3.57). Catalysed by inositol polyphosphate 1-phosphatase: Ipp.
1D-myo-Inositol 1,3,4-trisphosphate => 1D-myo-Inositol 1,3,4,6-tetrakisphosphate. ATP + 1D-myo-Inositol 1,3,4-trisphosphate <=> ADP + 1D-myo-Inositol 1,3,4,6-tetrakisphosphate (R03429, EC 2.7.1.159). Catalysed by inositol-1,3,4-trisphosphate 5/6-kinase / inositol-tetrakisphosphate 1-kinase: 105361542.
1D-myo-Inositol 1,3,4,6-tetrakisphosphate => 1D-myo-Inositol 1,3,4,5,6-pentakisphosphate. ATP + 1D-myo-Inositol 1,3,4,6-tetrakisphosphate <=> ADP + 1D-myo-Inositol 1,3,4,5,6-pentakisphosphate (R03478, EC 2.7.1.140). Catalysed by inositol-polyphosphate multikinase: Ipk2 (105367488).
Phytic acid => 1-Diphosinositol pentakisphosphate. ATP + Phytic acid <=> ADP + 1-Diphosinositol pentakisphosphate (R05799, EC 2.7.4.24). Catalysed by inositol-hexakisphosphate/diphosphoinositol-pentakisphosphate 1-kinase: l(1)G0196 (105359094).
1-Diphosinositol pentakisphosphate => 1D-myo-Inositol 1,5-bis(diphosphate) 2,3,4,6-tetrakisphosphate. ATP + 1-Diphosinositol pentakisphosphate <=> ADP + 1D-myo-Inositol 1,5-bis(diphosphate) 2,3,4,6-tetrakisphosphate (R10548, EC 2.7.4.21). Catalysed by inositol-hexakisphosphate 5-kinase: 105366882.
Phytic acid => 5-PP-InsP5. ATP + Phytic acid <=> ADP + 5-PP-InsP5 (R09087, EC 2.7.4.21). Catalysed by inositol-hexakisphosphate 5-kinase: 105366882.
5-PP-InsP5 => 1D-myo-Inositol 1,5-bis(diphosphate) 2,3,4,6-tetrakisphosphate. ATP + 5-PP-InsP5 <=> ADP + 1D-myo-Inositol 1,5-bis(diphosphate) 2,3,4,6-tetrakisphosphate (R08964, EC 2.7.4.24). Catalysed by inositol-hexakisphosphate/diphosphoinositol-pentakisphosphate 1-kinase: l(1)G0196.
1D-myo-Inositol 1,3,4,5-tetrakisphosphate => 1D-myo-Inositol 1,3,4,5,6-pentakisphosphate. ATP + 1D-myo-Inositol 1,3,4,5-tetrakisphosphate <=> ADP + 1D-myo-Inositol 1,3,4,5,6-pentakisphosphate (R10953, EC 2.7.1.151). Catalysed by inositol-polyphosphate multikinase: Ipk2.
D-myo-Inositol 1,4,5-trisphosphate => 1D-myo-Inositol 1,4,5,6-tetrakisphosphate. ATP + D-myo-Inositol 1,4,5-trisphosphate <=> ADP + 1D-myo-Inositol 1,4,5,6-tetrakisphosphate (R05800, EC 2.7.1.151). Catalysed by inositol-polyphosphate multikinase: Ipk2.
1D-myo-Inositol 1,4,5,6-tetrakisphosphate => 1D-myo-Inositol 1,3,4,5,6-pentakisphosphate. ATP + 1D-myo-Inositol 1,4,5,6-tetrakisphosphate <=> ADP + 1D-myo-Inositol 1,3,4,5,6-pentakisphosphate (R05801, EC 2.7.1.151). Catalysed by inositol-polyphosphate multikinase: Ipk2.
1-Phosphatidyl-D-myo-inositol 4,5-bisphosphate => 1-Phosphatidyl-1D-myo-inositol 4-phosphate. 1-Phosphatidyl-D-myo-inositol 4,5-bisphosphate + H2O <=> 1-Phosphatidyl-1D-myo-inositol 4-phosphate + Orthophosphate (R04404, EC 3.1.3.36). Catalysed by inositol polyphosphate 5-phosphatase INPP5B/F: Ocrl (105367518); inositol polyphosphate 5-phosphatase INPP5E: INPP5E (105360740); synaptojanin: Synj (105366906).
1-Phosphatidyl-1D-myo-inositol 4-phosphate => 1-Phosphatidyl-1D-myo-inositol 3,4-bisphosphate. ATP + 1-Phosphatidyl-1D-myo-inositol 4-phosphate <=> ADP + 1-Phosphatidyl-1D-myo-inositol 3,4-bisphosphate (R05795, EC 2.7.1.154). Catalysed by phosphatidylinositol-4-phosphate 3-kinase: Pi3K68D (105360131); phosphoinositide-3-kinase regulatory subunit alpha/beta/delta: 105361583.
1-Phosphatidyl-1D-myo-inositol 3-phosphate => 1-Phosphatidyl-D-myo-inositol. 1-Phosphatidyl-1D-myo-inositol 3-phosphate + H2O <=> 1-Phosphatidyl-D-myo-inositol + Orthophosphate (R03363, EC 3.1.3.67). Catalysed by phosphatidylinositol-3,4,5-trisphosphate 3-phosphatase and dual-specificity protein phosphatase PTEN: Pten (105368591).
1-Phosphatidyl-D-myo-inositol => 1-Phosphatidyl-1D-myo-inositol 3-phosphate. ATP + 1-Phosphatidyl-D-myo-inositol <=> ADP + 1-Phosphatidyl-1D-myo-inositol 3-phosphate (R03362, EC 2.7.1.137, 2.7.1.154). Catalysed by phosphatidylinositol 3-kinase: Pi3K59F (105366147); phosphatidylinositol-4-phosphate 3-kinase: Pi3K68D; phosphoinositide-3-kinase regulatory subunit alpha/beta/delta: 105361583.
1-Phosphatidyl-1D-myo-inositol 3-phosphate => 1-Phosphatidyl-1D-myo-inositol 3,5-bisphosphate. ATP + 1-Phosphatidyl-1D-myo-inositol 3-phosphate <=> ADP + 1-Phosphatidyl-1D-myo-inositol 3,5-bisphosphate (R05802, EC 2.7.1.150). Catalysed by 1-phosphatidylinositol-3-phosphate 5-kinase: fab1 (105361499).
1-Phosphatidyl-1D-myo-inositol 3,5-bisphosphate => 1-Phosphatidyl-1D-myo-inositol 5-phosphate. 1-Phosphatidyl-1D-myo-inositol 3,5-bisphosphate + H2O <=> 1-Phosphatidyl-1D-myo-inositol 5-phosphate + Orthophosphate (R10928, EC 3.1.3.95). Catalysed by myotubularin-related protein 1/2: mtm (105368958); myotubularin-related protein 3/4: 105365001; myotubularin-related protein 6/7/8: Mtmr6 (105361807); myotubularin-related protein 14: EDTP (105362172).
1-Phosphatidyl-1D-myo-inositol 5-phosphate => 1-Phosphatidyl-D-myo-inositol 4,5-bisphosphate. ATP + 1-Phosphatidyl-1D-myo-inositol 5-phosphate <=> ADP + 1-Phosphatidyl-D-myo-inositol 4,5-bisphosphate (R05803, EC 2.7.1.149). Catalysed by 1-phosphatidylinositol-5-phosphate 4-kinase: PIP4K (105366891).
1-Phosphatidyl-D-myo-inositol 4,5-bisphosphate => Phosphatidylinositol-3,4,5-trisphosphate. ATP + 1-Phosphatidyl-D-myo-inositol 4,5-bisphosphate <=> ADP + Phosphatidylinositol-3,4,5-trisphosphate (R04545, EC 2.7.1.153). Catalysed by phosphatidylinositol-4,5-bisphosphate 3-kinase catalytic subunit alpha/beta/delta: Pi3K92E (105365929); phosphoinositide-3-kinase regulatory subunit alpha/beta/delta: 105361583.
Phosphatidylinositol-3,4,5-trisphosphate => 1-Phosphatidyl-D-myo-inositol 4,5-bisphosphate. Phosphatidylinositol-3,4,5-trisphosphate + H2O <=> 1-Phosphatidyl-D-myo-inositol 4,5-bisphosphate + Orthophosphate (R04513, EC 3.1.3.67). Catalysed by phosphatidylinositol-3,4,5-trisphosphate 3-phosphatase and dual-specificity protein phosphatase PTEN: Pten.
1-Phosphatidyl-D-myo-inositol 4,5-bisphosphate => 1-Phosphatidyl-1D-myo-inositol 5-phosphate. 1-Phosphatidyl-D-myo-inositol 4,5-bisphosphate + H2O <=> 1-Phosphatidyl-1D-myo-inositol 5-phosphate + Orthophosphate (R08981, EC 3.1.3.78). Catalysed by phosphatidylinositol-4,5-bisphosphate 4-phosphatase: 105359276.
Phosphatidylinositol-3,4,5-trisphosphate => 1-Phosphatidyl-1D-myo-inositol 3,4-bisphosphate. Phosphatidylinositol-3,4,5-trisphosphate + H2O <=> 1-Phosphatidyl-1D-myo-inositol 3,4-bisphosphate + Orthophosphate (R09827, EC 3.1.3.36). Catalysed by inositol polyphosphate 5-phosphatase INPP5B/F: Ocrl; inositol polyphosphate 5-phosphatase INPP5E: INPP5E; synaptojanin: Synj.
1-Phosphatidyl-1D-myo-inositol 4-phosphate => 1,2-Diacyl-sn-glycerol + 1D-myo-Inositol 1,4-bisphosphate. 1-Phosphatidyl-1D-myo-inositol 4-phosphate + H2O <=> 1D-myo-Inositol 1,4-bisphosphate + 1,2-Diacyl-sn-glycerol (R10952, EC 3.1.4.11). Catalysed by phosphatidylinositol phospholipase C, gamma-1: sl; phosphatidylinositol phospholipase C, beta: 105365614, Plc21C, 105359615; phosphatidylinositol phospholipase C, epsilon: 105361155.
1-Phosphatidyl-1D-myo-inositol 4-phosphate => 1-Phosphatidyl-D-myo-inositol. 1-Phosphatidyl-1D-myo-inositol 4-phosphate + H2O <=> 1-Phosphatidyl-D-myo-inositol + Orthophosphate (R11680, EC 3.1.3.-). Catalysed by phosphatidylinositol 4-phosphatase: Sac1 (105360439); phosphatidylinositol 4-phosphatase: sp3 (105361524).
1-Phosphatidyl-D-myo-inositol => 1-Phosphatidyl-1D-myo-inositol 5-phosphate. ATP + 1-Phosphatidyl-D-myo-inositol <=> ADP + 1-Phosphatidyl-1D-myo-inositol 5-phosphate (R10951, EC 2.7.1.150). Catalysed by 1-phosphatidylinositol-3-phosphate 5-kinase: fab1.

Other genes on the map
105359496: inositol 1,4,5-trisphosphate receptor [K04958]
Pkc53E (105364907): protein kinase C, brain isozyme isoform X1 [K02677; EC 2.7.11.13]
105362097: calmodulin isoform X1 [K02183]
105363290: LOW QUALITY PROTEIN: calmodulin-like protein 4 [K02183]
105362629: neo-calmodulin-like isoform X1 [K02183]

Name of this pathway: Phosphatidylinositol signaling system - Ceratosolen solmsi marchali (fig wasp)
KEGG pathway csol04070
Class: Environmental Information Processing > Signal transduction
